Organism: Azospirillum lipoferum 4B. Proteins placed by automatic annotation (unreviewed entries).

Sub-pathway: L-seryl-tRNA(Sec) from L-serine and tRNA(Sec)
Step 1 of 1: serine--tRNA ligase (EC 6.1.1.11). Genes: serS (AZOLI_1401, G7Z708)
  tRNA(Sec) + L-serine + ATP = L-seryl-tRNA(Sec) + AMP + diphosphate + H(+) [RHEA:42580]
  tRNA(Ser) + L-serine + ATP = L-seryl-tRNA(Ser) + AMP + diphosphate + H(+) [RHEA:12292]

Pathway: selenocysteinyl-tRNA(Sec) biosynthesis (aminoacyl-trna biosynthesis) in Azospirillum lipoferum 4B.
